# Protein export - Maribacter hydrothermalis
KEGG pathway mart03060
Organism: Maribacter hydrothermalis (Prokaryotes > Bacteria > Bacteroidota > Maribacter)
Genes are placed on KEGG's reference pathway by orthology. The organism may not use every step.
Class: Genetic Information Processing > Folding, sorting and degradation

[Genes]
* BTR34_11775: preprotein translocase subunit SecY [K03076]
* BTR34_03330: preprotein translocase subunit SecE [K03073]
* BTR34_05780: preprotein translocase subunit SecG [K03075]
* BTR34_12545: protein translocase subunit SecDF [K12257]
* BTR34_13260: preprotein translocase subunit YajC [K03210]
* BTR34_02940: membrane protein insertase YidC [K03217]
* secA (BTR34_13720): preprotein translocase subunit SecA [K03070; EC 7.4.2.8]
* BTR34_11880: signal recognition particle protein [K03106; EC 3.6.5.4]
* ffs (BTR34_18195): signal recognition particle sRNA small type [K01983]
* BTR34_03065: signal recognition particle-docking protein FtsY [K03110]
* BTR34_03775: sec-independent translocation protein MttA [K03116]
* BTR34_08410: Sec-independent protein translocase TatA [K03116]
* BTR34_13800: twin arginine-targeting protein translocase TatC [K03118]
* BTR34_14515: signal peptidase I [K03100; EC 3.4.21.89]
* BTR34_07195: lipoprotein signal peptidase [K03101; EC 3.4.23.36]
